Proline degradation in Ferrovibrio terrae K5

Genome GCF_007197755.1 (Alphaproteobacteria); 2 of 2 orthologous groups present.

- AdhE, Succinate-semialdehyde dehydrogenase (COG1012; EC 1.2.1.16): FNB15_RS01550 (WP_144067021.1, 498 aa), FNB15_RS03325 (WP_144067349.1, 463 aa), FNB15_RS03400 (WP_144067362.1, 499 aa), FNB15_RS04130 (WP_144067490.1, 499 aa), FNB15_RS09790 (WP_144068522.1, 493 aa), FNB15_RS09890 (WP_144068541.1, 471 aa), FNB15_RS12080 (WP_144068942.1, 485 aa), FNB15_RS12370 (WP_144068997.1, 483 aa), FNB15_RS15510 (WP_144069580.1, 492 aa), FNB15_RS16840 (WP_144257832.1, 477 aa), FNB15_RS20150 (WP_144258440.1, 479 aa)
  (1) succinate semialdehyde + NADP(+) + H2O = succinate + NADPH + 2 H(+). (2) succinate semialdehyde + NAD(+) + H2O = succinate + NADH + 2 H(+)
- PutA, Proline dehydrogenase (COG0506; EC 1.5.5.2): FNB15_RS14180 (WP_144069329.1, 1280 aa)
  L-proline + a quinone = (S)-1-pyrroline-5-carboxylate + a quinol + H(+)
